Pathway: Carbon fixation in photosynthetic organisms - Postia placenta
KEGG pathway ppl00710
Organism: Postia placenta (Eukaryotes > Fungi > Basidiomycetes > Agaricomycetes)
Projected from a reference pathway through KEGG orthologs, so not all of it need apply to this organism.
Only part of this genome's gene assignments is listed here.
Class: Metabolism > Energy metabolism

## Reactions
3-Phospho-D-glycerate => 3-Phospho-D-glyceroyl phosphate. ATP + 3-Phospho-D-glycerate <=> ADP + 3-Phospho-D-glyceroyl phosphate (R01512, EC 2.7.2.3). Catalysed by phosphoglycerate kinase: POSPLDRAFT_36276.
D-Fructose 6-phosphate + D-Glyceraldehyde 3-phosphate <=> D-Erythrose 4-phosphate + D-Xylulose 5-phosphate (R01067, EC 2.2.1.1). Catalysed by transketolase: POSPLDRAFT_94451.
Sedoheptulose 7-phosphate + D-Glyceraldehyde 3-phosphate <=> D-Ribose 5-phosphate + D-Xylulose 5-phosphate (R01641, EC 2.2.1.1). Catalysed by transketolase: POSPLDRAFT_94451.
